Pathway: Lysine degradation - Cupriavidus pauculus
KEGG pathway cpau00310
Organism: Cupriavidus pauculus (Prokaryotes > Bacteria > Betaproteobacteria > Cupriavidus)
Projected from a reference pathway through KEGG orthologs, so not all of it need apply to this organism.
Class: Metabolism > Amino acid metabolism

Reactions
5-Oxopentanoate <=> Glutarate. 5-Oxopentanoate + NAD+ + H2O <=> Glutarate + NADH + H+ (R02401, EC 1.2.1.20). Catalysed by succinate-semialdehyde dehydrogenase / glutarate-semialdehyde dehydrogenase: EHF44_13965, EHF44_14265, EHF44_20045, EHF44_24210, EHF44_24430.
Glutarate => Glutaryl-CoA. Glutarate + Succinyl-CoA <=> Glutaryl-CoA + Succinate (R13035, EC 2.8.3.-). Catalysed by glutaryl-CoA transferase: EHF44_09815, EHF44_19390.
Glutaryl-CoA => Crotonoyl-CoA. Glutaryl-CoA + Electron-transferring flavoprotein <=> Crotonoyl-CoA + Reduced electron-transferring flavoprotein + CO2 (R02488, EC 1.3.8.6). Catalysed by glutaryl-CoA dehydrogenase: EHF44_09620.
Crotonoyl-CoA => (S)-3-Hydroxybutanoyl-CoA. (S)-3-Hydroxybutanoyl-CoA <=> Crotonoyl-CoA + H2O (R03026, EC 4.2.1.17). Catalysed by enoyl-CoA hydratase: EHF44_07565.
Acetoacetyl-CoA => Acetyl-CoA. 2 Acetyl-CoA <=> CoA + Acetoacetyl-CoA (R00238, EC 2.3.1.16, 2.3.1.9). Catalysed by acetyl-CoA C-acetyltransferase: EHF44_04880, EHF44_14785, EHF44_15240, EHF44_15260, EHF44_19380.
D-Lysine <=> 6-Amino-2-oxohexanoate (R13034). Catalysed by D-lysine oxidase: EHF44_24230.
Delta1-Piperideine-2-carboxylate => L-Pipecolate. L-Pipecolate + NADP+ <=> Delta1-Piperideine-2-carboxylate + NADPH + H+ (R02203, EC 1.5.1.1). Catalysed by 1-piperideine-2-carboxylate/1-pyrroline-2-carboxylate reductase [NAD(P)H]: EHF44_05820.
L-2-Aminoadipate 6-semialdehyde <=> L-2-Aminoadipate (R13037). Catalysed by L-aminoadipate-semialdehyde dehydrogenase: EHF44_07315.
2-Oxoadipate => (R)-2-Hydroxyglutarate. 2-Oxoadipate + Oxygen <=> (R)-2-Hydroxyglutarate + CO2 (R13011, EC 1.13.11.93). Catalysed by 2-oxoadipate dioxygenase/decarboxylase: EHF44_13565.
[Dihydrolipoyllysine-residue succinyltransferase] S-glutaryldihydrolipoyllysine => Glutaryl-CoA. Glutaryl-CoA + Enzyme N6-(dihydrolipoyl)lysine <=> CoA + [Dihydrolipoyllysine-residue succinyltransferase] S-glutaryldihydrolipoyllysine (R02571, EC 2.3.1.61). Catalysed by 2-oxoglutarate dehydrogenase E2 component (dihydrolipoamide succinyltransferase): odhB (EHF44_12510).
Enzyme N6-(dihydrolipoyl)lysine => Enzyme N6-(lipoyl)lysine. Enzyme N6-(dihydrolipoyl)lysine + NAD+ <=> Enzyme N6-(lipoyl)lysine + NADH + H+ (R07618, EC 1.8.1.4). Catalysed by dihydrolipoyl dehydrogenase: lpdA (EHF44_12515), lpdA (EHF44_15510), lpdA (EHF44_18940), EHF44_24860.
D-Lysine <=> 6-Amino-2-oxohexanoate. D-Lysine + 2-Oxo acid <=> 6-Amino-2-oxohexanoate + D-Amino acid (R02851, EC 2.6.1.21). Catalysed by D-alanine transaminase: EHF44_11515.
Delta1-Piperideine-2-carboxylate => L-Pipecolate. L-Pipecolate + NAD+ <=> Delta1-Piperideine-2-carboxylate + NADH + H+ (R02201, EC 1.5.1.1). Catalysed by 1-piperideine-2-carboxylate/1-pyrroline-2-carboxylate reductase [NAD(P)H]: EHF44_05820.
4-Trimethylammoniobutanal => 4-Trimethylammoniobutanoate. 4-Trimethylammoniobutanal + NAD+ + H2O <=> 4-Trimethylammoniobutanoate + NADH + H+ (R03283, EC 1.2.1.3). Catalysed by aldehyde dehydrogenase (NAD+): EHF44_02245, EHF44_13355, EHF44_13860, EHF44_24575.

Compounds on the reference map, across all species
Acetyl-CoA; 2-Oxoglutarate; Glycine; Succinate; L-Lysine; Thiamin diphosphate; Butanoyl-CoA; Acetoacetate; 2-Oxoadipate; Acetoacetyl-CoA; L-Pipecolate; 5-Aminopentanoate; N6-(L-1,3-Dicarboxypropyl)-L-lysine; (S)-2,3,4,5-Tetrahydropyridine-2-carboxylate; Carnitine; Glutarate; Glutaryl-CoA; D-Lysine; Crotonoyl-CoA; L-2-Aminoadipate; 5-Aminopentanamide; (R)-2-Hydroxyglutarate; (3S)-3,6-Diaminohexanoate; (S)-3-Hydroxybutanoyl-CoA; 4-Trimethylammoniobutanal; 4-Trimethylammoniobutanoate; (3S,5S)-3,5-Diaminohexanoate; Procollagen 5-hydroxy-L-lysine; (3S)-3-Hydroxy-N6,N6,N6-trimethyl-L-lysine; Cadaverine; Protein lysine; N6-Acetyl-L-lysine; 5-Acetamidopentanoate; (S)-2-Hydroxyglutarate; 6-Amino-2-oxohexanoate; 5-Oxopentanoate; 5-Phosphooxy-L-lysine; (S)-5-Amino-3-oxohexanoic acid; N6,N6,N6-Trimethyl-L-lysine; D-Lysopine; L-2-Aminoadipate 6-semialdehyde; Delta1-Piperideine-2-carboxylate; 5-(D-Galactosyloxy)-L-lysine-procollagen; (2R,5S)-2,5-Diaminohexanoate; L-3-Aminobutyryl-CoA; Protein N6-methyl-L-lysine; Protein N6,N6-dimethyl-L-lysine; Protein N6,N6,N6-trimethyl-L-lysine; 6-Acetamido-2-oxohexanoate; 2-Amino-5-oxohexanoate; [Dihydrolipoyllysine-residue succinyltransferase] S-glutaryldihydrolipoyllysine; 5-Aminopentanal; Enzyme N6-(lipoyl)lysine; Enzyme N6-(dihydrolipoyl)lysine; L-Hydroxylysine; 4-Carboxy-1-hydroxybutyryl-ThPP

Related pathways
Citrate cycle (TCA cycle); Lysine biosynthesis; Biotin metabolism
